Organism: Dichanthelium oligosanthes. Proteins placed by automatic annotation (unreviewed entries).

Member: 9,9'-di-cis-zeta-carotene desaturase (EC 1.3.5.6). Genes: BAE44_0013246 (A0A1E5VKU8)
  9,9'-di-cis-zeta-carotene + 2 a quinone = 7,7',9,9'-tetra-cis-lycopene + 2 a quinol [RHEA:30955]
Member: prolycopene isomerase (EC 5.2.1.13). Genes: BAE44_0002516 (A0A1E5WGE3)
  7,7',9,9'-tetra-cis-lycopene = all-trans-lycopene [RHEA:30971]

Pathway: lycopene biosynthesis (carotenoid biosynthesis) in Dichanthelium oligosanthes.
